Organism: Corynebacterium marinum DSM 44953. Proteins placed by automatic annotation (unreviewed entries).

Member: coproporphyrinogen III oxidase (coproporphyrin-forming) (EC 1.3.3.15). Genes: B840_01585 (A0A0B6TNY0)
  coproporphyrinogen III + 3 O2 = coproporphyrin III + 3 H2O2 [RHEA:43436]
Member: coproporphyrin ferrochelatase (EC 4.99.1.9). Genes: hemH (B840_06420, A0A0B6TRL1)
  Fe-coproporphyrin III + 2 H(+) = coproporphyrin III + Fe(2+) [RHEA:49572]

Pathway: protoheme biosynthesis (porphyrin-containing compound metabolism) in Corynebacterium marinum DSM 44953.
